AGORA2 Massilibacterium senegalense DSM 100455: Cell wall biosynthesis
Organism: Massilibacterium senegalense DSM 100455
41 reactions and 26 genes.
Reactions are grouped by the subsystem they have in other AGORA2 strains.

reaction | equation | compartment | EC | gene rule | PMID
N-Acetyl-D-glucosamine(anhydrous)N-Acetylmuramyl-tripeptide amidase | N-Acetyl-D-glucosamine(anhydrous)N-Acetylmuramyl-tripeptide + Water => L-alanine-D-glutamate-meso-2,6-diaminoheptanedioate + N-Acetyl-D-glucosamine(anhydrous)N-Acetylmuramic acid | cytoplasm | - | BN1372_RS00040 or BN1372_RS11935 or BN1372_RS12315 | -
N-Acetyl-D-glucosamine(anhydrous)N-Acetylmuramyl-tetrapeptide amidase | N-Acetyl-D-glucosamine(anhydrous)N-Acetylmuramyl-tetrapeptide + Water => L-alanine-D-glutamate-meso-2,6-diaminoheptanedioate-D-alanine + N-Acetyl-D-glucosamine(anhydrous)N-Acetylmuramic acid | cytoplasm | - | BN1372_RS00040 or BN1372_RS12315 or BN1372_RS11935 | -
anhydrous-N-Acetylmuramyl-tripeptide amidase | 1,6-anhydrous-N-Acetylmuramyl-tripeptide + Water => L-alanine-D-glutamate-meso-2,6-diaminoheptanedioate + 1,6-anhydrous-N-Acetylmuramate | cytoplasm | - | BN1372_RS00040 or BN1372_RS11935 or BN1372_RS12315 | -
anhydrous-N-Acetylmuramyl-tetrapeptide amidase | 1,6-anhydrous-N-Acetylmuramyl-tetrapeptide + Water => L-alanine-D-glutamate-meso-2,6-diaminoheptanedioate-D-alanine + 1,6-anhydrous-N-Acetylmuramate | cytoplasm | - | BN1372_RS11935 or BN1372_RS12315 or BN1372_RS00040 | -
glucosamine-1-phosphate N-acetyltransferase | Acetyl-CoA + D-Glucosamine 1-phosphate => N-Acetyl-D-glucosamine 1-phosphate + Coenzyme A + proton | cytoplasm | 2.3.1.157 | BN1372_RS14195 and BN1372_RS14195 | -
glutamine synthetase (uaaAgld) | ATP + Ammonium + Undecaprenyl-diphospho-N-acetylmuramoyl-(N-acetylglucosamine)-L-alanyl-D-glutamyl-L-lysyl-D-alanyl-D-alanine => ADP + proton + hydrogenphosphate + Undecaprenyl-diphospho-N-acetylmuramoyl-(N-acetylglucosamine)-L-alanyl-D-glutaminyl-L-lysyl-D-alanyl-D-alanine | cytoplasm | 6.3.1.2 | BN1372_RS06035 | -
murein D,D-carboxypeptidase (murein5px4p) (periplasm) | Water + two disacharide linked murein units, pentapeptide crosslinked tetrapeptide (A2pm->D-ala) (middle of chain) <=> D-alanine + two disacharide linked murein units, tetrapeptide corsslinked tetrapeptide (A2pm->D-ala) (middle of chain) | cytoplasm | - | BN1372_RS13945 or BN1372_RS03105 or BN1372_RS06535 or BN1372_RS08060 or BN1372_RS08160 | -
murein D,D-carboxypeptidase (murein5p4p) (periplasm) | Water + two linked disacharide pentapeptide and tetrapeptide murein units (uncrosslinked, middle of chain) <=> D-alanine + two linked disacharide tetrapeptide murein units (uncrosslinked, middle of chain) | cytoplasm | - | BN1372_RS06535 or BN1372_RS03105 or BN1372_RS08060 or BN1372_RS08160 or BN1372_RS13945 | -
murein D,D-endopeptidase (murein4px4p) (periplasm) | Water + two disacharide linked murein units, tetrapeptide corsslinked tetrapeptide (A2pm->D-ala) (middle of chain) <=> two linked disacharide tetrapeptide murein units (uncrosslinked, middle of chain) | cytoplasm | - | BN1372_RS13945 or BN1372_RS08160 or BN1372_RS08060 or BN1372_RS06535 or BN1372_RS03105 | -
murein D,D-endopeptidase (murein4px4px4p) (periplasm) | Water + three disacharide linked murein units (tetrapeptide crosslinked tetrapeptide (A2pm->D-ala) & tetrapeptide corsslinked tetrapepti... <Preview truncated at 128 characters> <=> three disacharide linked murein units (tetrapeptide crosslinked tetrapeptide (A2pm->D-ala), one uncrosslinked tetrapaptide) (mid... <Preview truncated at 128 characters> | cytoplasm | - | BN1372_RS08160 or BN1372_RS03105 or BN1372_RS06535 or BN1372_RS08060 or BN1372_RS13945 | -
phosphoglucosamine mutase | D-Glucosamine 1-phosphate <=> D-Glucosamine 6-phosphate | cytoplasm | 5.4.2.10 | BN1372_RS03250 | -
Polyglycerol-phosphate alpha-glucosyltransferase | Prenol-45n teichoic acid + 45 UDPglucose <=> 45 proton + Prenol-45n teichoic acid-glucose substituted + 45 UDP | cytoplasm | - | BN1372_RS13105 | -
DTDP-4-Dehydrorhamnose 3, 5-Epimerase | dTDP-4-dehydro-6-deoxy-alpha-D-glucose(2-) => dTDP-4-dehydro-6-deoxy-L-mannose(2-) | cytoplasm | 5.1.3.13 | - | -
Myristoyl-lipoteichoic acid synthesis n=24 linked glucose substituted | Myristoyllipoteichoic acid (n=24), linked, unsubstituted + 24 UDPglucose <=> 24 proton + Myristoyllipoteichoic acid (n=24), linked, glucose substituted + 24 UDP | cytoplasm | - | BN1372_RS13105 | -
Palmitoyl-lipoteichoic acid synthesis n=24 linked glucose substituted | Palmitoyllipoteichoic acid (n=24), linked, unsubstituted + 24 UDPglucose <=> 24 proton + Palmitoyllipoteichoic acid (n=24), linked, glucose substituted + 24 UDP | cytoplasm | - | BN1372_RS13105 | -
Stearoyl-lipoteichoic acsd synthesis n=24 linked glucose substituted | Stearoyllipoteichoic acid (n=24), linked, unsubstituted + 24 UDPglucose <=> 24 proton + Stearoyllipoteichoic acid (n=24), linked, glucose substituted + 24 UDP | cytoplasm | - | BN1372_RS13105 | -
Isotetradecanoyl-lipoteichoic acid synthesis n=24 linked glucose substituted | Isotetradecanoyllipoteichoic acid (n=24), linked, unsubstituted + 24 UDPglucose <=> 24 proton + Isotetradecanoyllipoteichoic acid (n=24), linked, glucose substituted + 24 UDP | cytoplasm | - | BN1372_RS13105 | -
Isohexadecanoyl-lipoteichoic acid synthesis n=24 linked glucose substituted | Isohexadecanoyllipoteichoic acid (n=24), linked, unsubstituted + 24 UDPglucose <=> 24 proton + Isohexadecanoyllipoteichoic acid (n=24), linked, glucose substituted + 24 UDP | cytoplasm | - | BN1372_RS13105 | -
myristoyl-lipoteichoic acid synthesis (n=24), linked, N-acetylglucosamine substituted | Myristoyllipoteichoic acid (n=24), linked, unsubstituted + 24 UDP-N-acetyl-alpha-D-glucosamine(2-) <=> 24 proton + Myristoyllipoteichoic acid (n=24), linked, N-acetyl-D-glucosamine + 24 UDP | cytoplasm | 2.7.8.- | BN1372_RS12485 | -
palmitoyl-lipoteichoic acid synthesis (n=24), linked, N-acetylglucosamine substituted | Palmitoyllipoteichoic acid (n=24), linked, unsubstituted + 24 UDP-N-acetyl-alpha-D-glucosamine(2-) <=> 24 proton + Palmitoyllipoteichoic acid (n=24), linked, N-acetyl-D-glucosamine + 24 UDP | cytoplasm | 2.7.8.- | BN1372_RS12485 | -
stearoyl-lipoteichoic acid synthesis (n=24), linked, N-acetylglucosamine substituted | Stearoyllipoteichoic acid (n=24), linked, unsubstituted + 24 UDP-N-acetyl-alpha-D-glucosamine(2-) <=> 24 proton + Stearoyllipoteichoic acid (n=24), linked, N-acetyl-D-glucosamine + 24 UDP | cytoplasm | 2.7.8.- | BN1372_RS12485 | -
anteisopentadecanoyl-lipoteichoic acid synthesis (n=24), linked, N-acetylglucosamine substituted | Anteisopentadecanoyllipoteichoic acid (n=24), linked, unsubstituted + 24 UDP-N-acetyl-alpha-D-glucosamine(2-) <=> Anteisopentadecanoyllipoteichoic acid (n=24), linked, N-acetyl-D-glucosamine + 24 proton + 24 UDP | cytoplasm | 2.7.8.- | BN1372_RS12485 | -
isotetradecanoyl-lipoteichoic acid synthesis (n=24), linked, N-acetylglucosamine substituted | Isotetradecanoyllipoteichoic acid (n=24), linked, unsubstituted + 24 UDP-N-acetyl-alpha-D-glucosamine(2-) <=> 24 proton + Isotetradecanoyllipoteichoic acid (n=24), linked, N-acetyl-D-glucosamine + 24 UDP | cytoplasm | 2.7.8.- | BN1372_RS12485 | -
isopentadecanoyl-lipoteichoic acid synthesis (n=24), linked, N-acetylglucosamine substituted | Isopentadecanoyllipoteichoic acid (n=24), linked, unsubstituted + 24 UDP-N-acetyl-alpha-D-glucosamine(2-) <=> 24 proton + Isopentadecanoyllipoteichoic acid (n=24), linked, N-acetyl-D-glucosamine + 24 UDP | cytoplasm | 2.7.8.- | BN1372_RS12485 | -
isohexadecanoyl-lipoteichoic acid synthesis (n=24), linked, N-acetylglucosamine substituted | Isohexadecanoyllipoteichoic acid (n=24), linked, unsubstituted + 24 UDP-N-acetyl-alpha-D-glucosamine(2-) <=> 24 proton + Isohexadecanoyllipoteichoic acid (n=24), linked, N-acetyl-D-glucosamine + 24 UDP | cytoplasm | 2.7.8.- | BN1372_RS12485 | -
UDP-N-acetylmuramoyl-L-alanyl-D-glutamyl-L-lysine:alanyl-D-alanine | D-Alanyl-D-alanine + ATP + UDP-N-acetylmuramoyl-L-alanyl-gamma-D-glutamyl-L-lysine <=> ADP + proton + hydrogenphosphate + UDP-N-acetylmuramoyl-L-alanyl-gamma-D-glutamyl-L-lysyl-D-alanyl-D-alanine | cytoplasm | - | BN1372_RS05070 | -
phospho-N-acetylmuramoyl-pentapeptide-transferase (gamma-glutamate) | UDP-N-acetylmuramoyl-L-alanyl-gamma-D-glutamyl-L-lysyl-D-alanyl-D-alanine + Undecaprenyl phosphate => Undecaprenyl-diphospho-N-acetylmuramoyl-L-alanyl-gamma-D-glutamyl-L-lysyl-D-alanyl-D-alanine + UMP | cytoplasm | 2.7.8.13 | BN1372_RS05075 | -
UDP-N-acetylglucosamine-N-acetylmuramyl-(pentapeptide)pyrophosphoryl-undecaprenol N-acetylglucosamine transferase | Undecaprenyl-diphospho-N-acetylmuramoyl-L-alanyl-gamma-D-glutamyl-L-lysyl-D-alanyl-D-alanine + UDP-N-acetyl-alpha-D-glucosamine(2-) => proton + Undecaprenyl-diphospho-N-acetylmuramoyl-(N-acetylglucosamine)-L-alanyl-gamma-D-glutamyl-L-lysyl-D-alanyl-D-alanine + UDP | cytoplasm | 2.4.1.227 | BN1372_RS05090 | -
glutamine synthetase (uaaGgla) | ATP + Ammonium + Undecaprenyl-diphospho-N-acetylmuramoyl-(N-acetylglucosamine)-L-alanyl-gamma-D-glutamyl-L-lysyl-D-alanyl-D-alanine => ADP + proton + hydrogenphosphate + Undecaprenyl-diphospho-N-acetylmuramoyl-(N-acetylglucosamine)-L-alanyl-D-isoglutaminyl-L-lysyl-D-alanyl-D-alanine | cytoplasm | 6.3.1.2 | BN1372_RS06035 | -
UDP-N-acetylenolpyruvoylglucosamine reductase | proton + Nicotinamide adenine dinucleotide phosphate - reduced + UDP-N-acetyl-3-O-(1-carboxyvinyl)-D-glucosamine => Nicotinamide adenine dinucleotide phosphate + UDP-N-acetylmuramate | cytoplasm | 1.1.1.158 | BN1372_RS05095 | -
UDP-N-acetylmuramoyl-L-alanine synthetase | L-alanine + ATP + UDP-N-acetylmuramate => ADP + proton + hydrogenphosphate + UDP-N-acetylmuramoyl-L-alanine | cytoplasm | 6.3.2.8 | BN1372_RS10485 | -
UDP-N-acetylmuramoyl-L-alanyl-D-glutamate synthetase | ATP + D-Glutamate + UDP-N-acetylmuramoyl-L-alanine => ADP + proton + hydrogenphosphate + UDP-N-acetylmuramoyl-L-alanyl-D-glutamate | cytoplasm | 6.3.2.9 | BN1372_RS05080 | -
UDP-N-acetylmuramoyl-L-alanyl-D-glutamyl-meso-2,6-diaminopimelate synthetase | meso-2,6-Diaminoheptanedioate + ATP + UDP-N-acetylmuramoyl-L-alanyl-D-glutamate => ADP + proton + hydrogenphosphate + UDP-N-acetylmuramoyl-L-alanyl-D-gamma-glutamyl-meso-2,6-diaminopimelate | cytoplasm | 6.3.2.13 | BN1372_RS05065 | -
UDP-N-acetylmuramoyl-L-alanyl-D-glutamyl-meso-2,6-diaminopimeloyl-D-alanyl-D-alanine synthetase | D-Alanyl-D-alanine + ATP + UDP-N-acetylmuramoyl-L-alanyl-D-gamma-glutamyl-meso-2,6-diaminopimelate => ADP + proton + hydrogenphosphate + UDP-N-acetylmuramoyl-L-alanyl-D-glutamyl-meso-2,6-diaminopimeloyl-D-alanyl-D-alanine | cytoplasm | 6.3.2.15 | BN1372_RS05070 | -
phospho-N-acetylmuramoyl-pentapeptide-transferase (meso-2,6-diaminopimelate) | Undecaprenyl phosphate + UDP-N-acetylmuramoyl-L-alanyl-D-glutamyl-meso-2,6-diaminopimeloyl-D-alanyl-D-alanine => Undecaprenyl-diphospho-N-acetylmuramoyl-L-alanyl-D-glutamyl-meso-2,6-diaminopimeloyl-D-alanyl-D-alanine + UMP | cytoplasm | 2.7.8.13 | BN1372_RS05075 | -
UDP-N-acetylglucosamine-N-acetylmuramyl-(pentapeptide)pyrophosphoryl-undecaprenol N-acetylglucosamine transferase | UDP-N-acetyl-alpha-D-glucosamine(2-) + Undecaprenyl-diphospho-N-acetylmuramoyl-L-alanyl-D-glutamyl-meso-2,6-diaminopimeloyl-D-alanyl-D-alanine => proton + Undecaprenyl-diphospho-N-acetylmuramoyl-(N-acetylglucosamine)-L-ala-D-glu-meso-2,6-diaminopimeloyl-D-ala-D-ala + UDP | cytoplasm | 2.4.1.227 | BN1372_RS05090 | -
glutamine synthetase (uaagmda) | ATP + Ammonium + Undecaprenyl-diphospho-N-acetylmuramoyl-(N-acetylglucosamine)-L-ala-D-glu-meso-2,6-diaminopimeloyl-D-ala-D-ala => ADP + proton + hydrogenphosphate + Undecaprenyl-diphospho-N-acetylmuramoyl-(N-acetylglucosamine)-L-alanyl-D-glutaminyl-meso-2,6-diaminopimeloyl-D-alanyl-D-alanine | cytoplasm | 6.3.1.2 | BN1372_RS06035 | -
Peptidoglycan subunit synthesis | Peptidoglycan polymer (n-1 subunits) + proton + Undecaprenyl-diphospho-N-acetylmuramoyl-(N-acetylglucosamine)-L-ala-D-glu-meso-2,6-diaminopimeloyl-D-ala-D-ala => Peptidoglycan polymer (n subunits) + Carbon dioxide + Undecaprenyl diphosphate | cytoplasm | - | BN1372_RS03480 or BN1372_RS07505 or BN1372_RS12965 | -
undecaprenyl-diphosphatase | Water + Undecaprenyl diphosphate => proton + hydrogenphosphate + Undecaprenyl phosphate | cytoplasm | 3.6.1.27 | BN1372_RS02515 or BN1372_RS04120 | -
UDP-N-acetylglucosamine:undecaprenylphosphate N-acetylglucosamine -1-phosphate transferase | UDP-N-acetyl-alpha-D-glucosamine(2-) + Undecaprenyl phosphate => UMP + Undecaprenyl diphospho N-acetyl-glucosamine | cytoplasm | 2.7.8.33 | BN1372_RS12485 | -
URFGTT | 2-Octaprenyl-6-methoxy-1,4-benzoquinone + S-Adenosyl-L-methionine => 2-Octaprenyl-3-methyl-6-methoxy-1,4-benzoquinone + S-Adenosyl-L-homocysteine + proton | cytoplasm | 2.1.1.- | BN1372_RS07770 | -